Pathway: Cysteine and methionine metabolism - Firmicutes bacterium ASF500
KEGG pathway fbs00270
Organism: Firmicutes bacterium ASF500 (Prokaryotes > Bacteria > other Bacillota > unclassified Bacillota)
Projected from a reference pathway through KEGG orthologs, so not all of it need apply to this organism.
Only part of this genome's gene assignments is listed here.
Class: Metabolism > Amino acid metabolism

Cysteine biosynthesis, serine => cysteine (module M00021, complete in this genome):
1. L-Serine <=> O-Acetyl-L-serine. L-Serine + Acetyl-CoA <=> O-Acetyl-L-serine + CoA (R00586, EC 2.3.1.30). Catalysed by serine O-acetyltransferase: cysE (N510_001531).
2. O-Acetyl-L-serine + Hydrogen sulfide => L-Cysteine. O-Acetyl-L-serine + Hydrogen sulfide <=> L-Cysteine + Acetate (R00897, EC 2.5.1.47). Catalysed by cysteine synthase: cysK1 (N510_003021).

Methionine biosynthesis, aspartate => homoserine => methionine (module M00017, partly present):
1. L-Aspartate => 4-Phospho-L-aspartate. ATP + L-Aspartate <=> ADP + 4-Phospho-L-aspartate (R00480, EC 2.7.2.4). Catalysed by aspartate kinase: lysC (N510_003154).
2. 4-Phospho-L-aspartate => L-Aspartate 4-semialdehyde. L-Aspartate 4-semialdehyde + Orthophosphate + NADP+ <=> 4-Phospho-L-aspartate + NADPH + H+ (R02291, EC 1.2.1.11). Catalysed by aspartate-semialdehyde dehydrogenase: asd2 (N510_000380).
3. L-Aspartate 4-semialdehyde <=> L-Homoserine. Reaction R01773 or R01775.
4. L-Homoserine <=> O-Succinyl-L-homoserine. Succinyl-CoA + L-Homoserine <=> CoA + O-Succinyl-L-homoserine (R01777, EC 2.3.1.46). Catalysed by homoserine O-succinyltransferase/O-acetyltransferase: metAA (N510_001135).
5. O-Succinyl-L-homoserine => L-Cystathionine. O-Succinyl-L-homoserine + L-Cysteine <=> L-Cystathionine + Succinate (R03260, EC 2.5.1.48). Catalysed by cystathionine gamma-synthase: metB (N510_002256).
6. From the product of step 3: L-Homoserine => O-Phospho-L-homoserine. Reaction R01771.
7. O-Phospho-L-homoserine => L-Cystathionine. Reaction R13363.
8. L-Cystathionine => L-Homocysteine. L-Cystathionine + H2O <=> L-Homocysteine + Ammonia + Pyruvate (R01286, EC 4.4.1.13). Catalysed by cysteine-S-conjugate beta-lyase: patB (N510_002434).
9. L-Homocysteine => L-Methionine. 5-Methyltetrahydrofolate + L-Homocysteine <=> Tetrahydrofolate + L-Methionine (R00946, EC 2.1.1.13). Catalysed by 5-methyltetrahydrofolate--homocysteine methyltransferase: metH (N510_001685).

Methionine degradation (module M00035, partly present):
1. L-Methionine => S-Adenosyl-L-methionine. Orthophosphate + Diphosphate + S-Adenosyl-L-methionine <=> ATP + L-Methionine + H2O (R00177, EC 2.5.1.6). Catalysed by S-adenosylmethionine synthetase: metK_1 (N510_001026), metK_2 (N510_001183), metK_3 (N510_002586), metK_4 (N510_003226).
2. S-Adenosyl-L-methionine => S-Adenosyl-L-homocysteine. Reaction R04858.
3. S-Adenosyl-L-homocysteine => L-Homocysteine. S-Adenosyl-L-homocysteine + H2O <=> Adenosine + L-Homocysteine (R00192, EC 3.13.2.1). Catalysed by adenosylhomocysteinase: ahcY (N510_001716).
4. L-Serine + L-Homocysteine => L-Cystathionine. Reaction R01290.

Further reactions:
* 5'-Methylthioadenosine => S-Methyl-5-thio-D-ribose 1-phosphate. 5'-Methylthioadenosine + Orthophosphate <=> Adenine + S-Methyl-5-thio-D-ribose 1-phosphate (R01402, EC 2.4.2.28). Catalysed by purine-nucleoside/S-methyl-5'-thioadenosine phosphorylase / adenosine deaminase: yfiH (N510_000024).
* S-Methyl-5-thio-D-ribose 1-phosphate <=> S-Methyl-5-thio-D-ribulose 1-phosphate (R04420, EC 5.3.1.23). Catalysed by methylthioribose-1-phosphate isomerase: mtnA (N510_000444).
* 5'-Methylthioadenosine => 5'-S-Methyl-5'-thioinosine. 5'-Methylthioadenosine + H2O <=> 5'-S-Methyl-5'-thioinosine + Ammonia (R09660, EC 3.5.4.31). Catalysed by 5-methylthioadenosine/S-adenosylhomocysteine deaminase: atzA (N510_002097).
* S-Inosyl-L-homocysteine => S-Adenosyl-L-homocysteine. S-Adenosyl-L-homocysteine + H2O <=> S-Inosyl-L-homocysteine + Ammonia (R00193, EC 3.5.4.28). Catalysed by 5-methylthioadenosine/S-adenosylhomocysteine deaminase: atzA.
* L-Homoserine => O-Acetyl-L-homoserine. Acetyl-CoA + L-Homoserine <=> CoA + O-Acetyl-L-homoserine (R01776, EC 2.3.1.31). Catalysed by homoserine O-succinyltransferase/O-acetyltransferase: metAA.
* O-Acetyl-L-homoserine => L-Homocysteine. O-Acetyl-L-homoserine + Thiosulfate + Thioredoxin + H+ <=> L-Homocysteine + Sulfite + Thioredoxin disulfide + Acetate (R02026). Catalysed by cystathionine gamma-synthase: metB.
* O-Acetyl-L-homoserine => L-Cystathionine. O-Acetyl-L-homoserine + L-Cysteine <=> L-Cystathionine + Acetate (R03217, EC 2.5.1.48). Catalysed by cystathionine gamma-synthase: metB.
* O-Succinyl-L-homoserine => 2-Oxobutanoate. O-Succinyl-L-homoserine + H2O <=> 2-Oxobutanoate + Succinate + Ammonia (R00999, EC 2.5.1.48). Catalysed by cystathionine gamma-synthase: metB.
* 2-Oxobutanoate <=> (S)-2-Aminobutanoate. (S)-2-Aminobutanoate + 2-Oxoglutarate <=> 2-Oxobutanoate + L-Glutamate (R10991, EC 2.6.1.42). Catalysed by branched-chain amino acid aminotransferase: ilvK (N510_002483).
* O-Succinyl-L-homoserine => L-Homocysteine. O-Succinyl-L-homoserine + Hydrogen sulfide <=> L-Homocysteine + Succinate (R01288, EC 2.5.1.48). Catalysed by cystathionine gamma-synthase: metB.
* L-Cysteine <=> Pyruvate. L-Cysteine + H2O <=> Hydrogen sulfide + Pyruvate + Ammonia (R00782, EC 4.4.1.13). Catalysed by cysteine-S-conjugate beta-lyase: patB.
* 3-Sulfino-L-alanine => 3-Sulfinylpyruvate. 3-Sulfino-L-alanine + 2-Oxoglutarate <=> 3-Sulfinylpyruvate + L-Glutamate (R02619, EC 2.6.1.1). Catalysed by aspartate aminotransferase: aspC (N510_003379).
* Mercaptopyruvate => 3-Mercaptolactate. 3-Mercaptolactate + NAD+ <=> Mercaptopyruvate + NADH + H+ (R03104, EC 1.1.1.27). Catalysed by L-lactate dehydrogenase: ldh (N510_000951).
* L-Cysteine <=> Mercaptopyruvate. L-Cysteine + 2-Oxoglutarate <=> Mercaptopyruvate + Glutamate (R00896, EC 2.6.1.1). Catalysed by aspartate aminotransferase: aspC.
* L-Cysteate <=> 3-Sulfopyruvate. L-Cysteate + 2-Oxoglutarate <=> 3-Sulfopyruvate + L-Glutamate (R02433, EC 2.6.1.1). Catalysed by aspartate aminotransferase: aspC.
* L-Cystine => Thiocysteine. L-Cystine + H2O <=> Pyruvate + Ammonia + Thiocysteine (R02408, EC 4.4.1.13). Catalysed by cysteine-S-conjugate beta-lyase: patB.
* L-Serine => Dehydroalanine. L-Serine <=> Dehydroalanine + H2O (R00590, EC 4.3.1.17). Catalysed by L-serine dehydratase: sdhA (N510_003404), sdhB (N510_003405).
* O-Phospho-L-serine <=> 3-Phosphonooxypyruvate. O-Phospho-L-serine + 2-Oxoglutarate <=> 3-Phosphonooxypyruvate + L-Glutamate (R04173, EC 2.6.1.52). Catalysed by phosphoserine aminotransferase: serC (N510_001699).
* O-Phospho-L-serine => L-Cysteine. O-Phospho-L-serine + Hydrogen sulfide <=> L-Cysteine + Orthophosphate (R07274, EC 2.5.1.47). Catalysed by cysteine synthase: cysK1.

Modules complete in this genome:
* Cysteine biosynthesis, serine => cysteine (M00021)
